Amino acids and related molecules in Gracilibacillus halophilus YIM C55 5
Subsystem of EMBL GEMs Gracilibacillus halophilus YIM C55 5, a genome-scale metabolic model of Gracilibacillus halophilus YIM C55 5. It holds 13 reactions and 13 genes.
The model file names no subsystems; reactions are grouped by the subsystem or pathway that their identifiers have in BiGG, VMH, KEGG or MetaCyc, so a group may be only a fragment of its pathway.

1. Acetylornithine deacetylase (ACODA_1), EC 3.5.1.14, 3.5.1.16
   N2-Acetyl-L-ornithine + H2O => Acetate + L Ornithine  (cytosol)
   Genes: WP_003473146.1

2. N6 acetyl LL 2 6 diaminoheptanedioate amidohydrolase (ADPDA)
   H2O + N6 Acetyl LL 2 6 diaminopimelate <=> LL-2,6-Diaminoheptanedioate + Acetate  (cytosol)
   Genes: WP_083875547.1

3. Ornithine transacetylase (ORNTAC_1), EC 2.3.1.35
   N2-Acetyl-L-ornithine + L-Glutamate <=> N-Acetyl-L-glutamate + L Ornithine  (cytosol)
   Genes: WP_003470962.1

4. Tetrahydrodipicolinate acetyltransferase (APATi), EC 2.3.1.-, 2.3.1.89
   Acetyl-CoA + H2O + 2,3,4,5-Tetrahydrodipicolinate => CoA + N Acetyl L 2 amino 6 oxopimelate  (cytosol)
   Genes: WP_003467223.1

5. Acetyl L L diaminopimelate aminotransferase (APTA1i)
   L-Glutamate + N Acetyl L 2 amino 6 oxopimelate => 2-Oxoglutarate + N6 Acetyl LL 2 6 diaminopimelate  (cytosol)
   Genes: WP_003467207.1

6. Imidazole glycerol 3 phosphate synthase (IG3PS_1), EC 2.4.2.-, 4.1.3.-, 4.3.2.
   L-Glutamine + 5-[(5-phospho-1-deoxyribulos-1-ylamino)methylideneamino]-1-(5-phosphoribosyl)imidazole-4-carboxamide => 5-Amino-1-(5-Phospho-D-ribosyl)imidazole-4-carboxamide + D-erythro-1-(Imidazol-4-yl)glycerol 3-phosphate + L-Glutamate + 2 H+  (cytosol)
   Genes: WP_003467803.1

7. Imidazoleglycerol phosphate dehydratase (IGPDH_1), EC 4.2.1.19
   D-erythro-1-(Imidazol-4-yl)glycerol 3-phosphate + H+ => H2O + 3-(Imidazol-4-yl)-2-oxopropyl phosphate  (cytosol)
   Genes: WP_003467799.1

8. Histidinol phosphate transaminase (HSTPTr), EC 2.6.1.9
   L-Glutamate + 3-(Imidazol-4-yl)-2-oxopropyl phosphate => 2-Oxoglutarate + H+ + L-Histidinol phosphate  (cytosol)
   Genes: WP_003466145.1 or WP_003467801.1

9. Phosphoribosyl AMP cyclohydrolase (PRAMPC_1), EC 3.5.4.19
   H+ + H2O + 1-(5-Phosphoribosyl)-AMP => 1-(5-Phosphoribosyl)-5-[(5-phosphoribosylamino)methylideneamino]imidazole-4-carboxamide  (cytosol)
   Genes: WP_003467804.1

10. O succinylhomoserine lyase  methanethiol (SHSL3), EC 4.2.99.9
   O-Succinyl-L-homoserine + Methanethiol => H+ + L-Methionine + Succinate  (cytosol)
   Genes: WP_003464383.1

11. L methionine S oxide reductase  H2O2 (METSR_S2)
   Hydrogen peroxide + L-Methionine => H2O + L Methionine S oxide  (cytosol)
   Genes: WP_003466046.1

12. L methionine S oxide reductase  trdrd (METSR_S1), EC 1.8.4.13, 1.8.4.14
   Reduced thioredoxin + L Methionine S oxide => H2O + L-Methionine + Oxidized thioredoxin  (cytosol)
   Genes: WP_003466046.1

13. Tryptophanase  L cysteine (TRPAS1), EC 4.4.1.1, 4.4.1.28, 4.4.1.8
   L-Cysteine + H2O => H+ + Hydrogen sulfide + Ammonium + Pyruvate  (cytosol)
   Genes: WP_003474044.1